Butanoate metabolism in Candida orthopsilosis (strain 90-125)
Subsystem of Path2Models BMID000000142508, a genome-scale metabolic model of Candida orthopsilosis (strain 90-125). It holds 16 reactions and 24 genes.
The model assigns no subsystems; reactions are grouped by the KEGG pathway of their KEGG reaction, so a group may be only a fragment of its pathway. Arrows are two-way because the pipeline did not curate directions.

1. Butanoyl-CoA:oxygen 2-oxidoreductase (MNXR54960_i), EC 1.3.3.6, 1.3.8.1, 1.3.8.7, 1.3.99.-, 1.3.99.2, 1.3.99.3
   H(+) + crotonoyl-CoA(4-) + FADH2 <-> H(+) + butanoyl-CoA + FAD  (intracellular)
   Genes: POX1-3 or PXP2

2. Butanoyl-CoA:(acceptor) 2,3-oxidoreductase (MNXR410_i), EC 1.3.1.44, 1.3.8.1, 1.3.99.2
   H(+) + NADH(2-) + crotonoyl-CoA(4-) <-> butanoyl-CoA + NAD(+)  (intracellular)
   Genes: POX1-3 or PXP2

3. Succinate-semialdehyde:NAD+ oxidoreductase (MNXR4909_i), EC 1.2.1.16, 1.2.1.24
   2 H(+) + NADH(2-) + succinate(2-) <-> 4-oxobutanoate + H2O + NAD(+)  (intracellular)
   Genes: UGA2 or CORT_0C03520

4. (R,R)-Butane-2,3-diol:NAD+ oxidoreductase (MNXR5668_i), EC 1.1.1.4
   H(+) + NADH(2-) + (R)-acetoin <-> (R,R)-butane-2,3-diol + NAD(+)  (intracellular)
   Genes: IFE1

5. (R)-Acetoin:NAD+ oxidoreductase (MNXR9072_i), EC 1.1.1.303, 1.1.1.4, 1.1.1.5
   H(+) + NADH(2-) + butane-2,3-dione <-> (R)-acetoin + NAD(+)  (intracellular)
   Genes: IFE1

6. Succinate-semialdehyde:NADP+ oxidoreductase (MNXR4910_i), EC 1.2.1.16, 1.2.1.79
   2 H(+) + succinate(2-) + NADPH <-> 4-oxobutanoate + H2O + NADP(+)  (intracellular)
   Genes: UGA2 or CORT_0C03520

7. 4-aminobutanoate:2-oxoglutarate aminotransferase (MNXR30569_i), EC 2.6.1.19
   4-oxobutanoate + L-glutamate <-> 4-aminobutanoate + 2-oxoglutarate  (intracellular)
   Genes: UGA1 or UGA11

8. L-glutamate 1-carboxy-lyase (4-aminobutanoate-forming) (MNXR31600_i), EC 4.1.1.15, 4.1.1.19
   H(+) + L-glutamate <-> CO(2) + 4-aminobutanoate  (intracellular)
   Genes: GAD1 or CORT_0D07340

9. 4-aminobutyrate transaminase (pyruvate dependent) (MNXR22781_i), EC 2.6.1.-, 2.6.1.96
   4-oxobutanoate + L-alanine zwitterion <-> 4-aminobutanoate + pyruvate  (intracellular)
   Genes: UGA1 or UGA11

10. pyruvate:pyruvate acetaldehydetransferase (decarboxylating) (MNXR392_i), EC 2.2.1.6, 4.1.3.18
   H(+) + 2 pyruvate <-> CO(2) + 2-acetyllactate  (intracellular)
   Genes: ILV2 or ILV6

11. pyruvate:ferredoxin 2-oxidoreductase (CoA-acetylating) (MNXR56605_i), EC 1.2.7.-, 1.2.7.1
   H(+) + CO(2) + reduced ferredoxin + acetyl-CoA(4-) <-> CoA + oxidized ferredoxin + pyruvate  (intracellular)
   Genes: PDA1 or LPD1 or PDB1 or LAT1

12. Acetyl-CoA:formate C-acetyltransferase (MNXR4175_i), EC 1.97.1.4, 2.3.1.54
   CoA + pyruvate <-> acetyl-CoA(4-) + formate  (intracellular)
   Genes: PDA1 or LPD1 or PDB1 or LAT1

13. Acetyl-CoA:acetyl-CoA C-acetyltransferase (MNXR341_i), EC 2.3.1.16, 2.3.1.9
   CoA + acetoacetyl-CoA(4-) <-> 2 acetyl-CoA(4-)  (intracellular)
   Genes: ERG10

14. acetyl-CoA:acetoacetyl-CoA C-acetyltransferase (thioester-hydrolysing, carboxymethyl-forming) (MNXR2982_i), EC 2.3.3.10, 4.1.3.5
   H(+) + CoA + (3S)-3-hydroxy-3-methylglutaryl-CoA(5-) <-> acetoacetyl-CoA(4-) + H2O + acetyl-CoA(4-)  (intracellular)
   Genes: ERG13

15. succinyl-CoA:acetoacetate CoA-transferase (MNXR3946_i), EC 2.8.3.5
   acetoacetate + succinyl-CoA(5-) <-> acetoacetyl-CoA(4-) + succinate(2-)  (intracellular)
   Genes: CORT_0C05860

16. Succinate:ubiquinone oxidoreductase (MNXR35686_i), EC 1.3.5.1
   succinate(2-) + Ubiquinone <-> Ubiquinol + fumarate(2-)  (intracellular)
   Genes: CORT_0A09680 or SDH12 or SDH1 or CORT_0B09550 or SDH2 or SDH4

Genes: CORT_0A09680, SDH12, SDH1, CORT_0B09550, SDH2, SDH4, POX1-3, PXP2, ERG10, ERG13, CORT_0C05860, UGA2, CORT_0C03520, UGA1, UGA11, GAD1, CORT_0D07340, ILV2, ILV6, IFE1, PDA1, LPD1, PDB1, LAT1